Organism: Ferrovum myxofaciens, genome GCF_013181415.1 (Betaproteobacteria); 5 of 6 orthologous groups of one pathway present.

- GlnA, Glutamine synthetase (COG0174; EC 6.3.1.2): HO274_RS07950 (WP_273118518.1, 469 aa)
- GltB1, Glutamate synthase domain 1 (COG0067; EC 1.4.1.13): HO274_RS08460 (WP_273118721.1, 1538 aa)
- GltB2, Glutamate synthase domain 2 (COG0069; EC 1.4.1.13): HO274_RS08460 (WP_273118721.1, 1538 aa)
- GltB3, Glutamate synthase domain 3 (COG0070; EC 1.4.1.13): HO274_RS08460 (WP_273118721.1, 1538 aa)
- GltD, NADPH-dependent glutamate synthase small chain (COG0493; EC 1.4.1.13): HO274_RS03405 (WP_273121504.1, 543 aa), HO274_RS08465 (WP_273118724.1, 478 aa)
Not found in this genome: GdhA (COG0334)

Pathway or system: Glutamine biosynthesis.
